Pathway: Propanoate metabolism - Syntrophotalea acetylenica
KEGG pathway pace00640
Organism: Syntrophotalea acetylenica (Prokaryotes > Bacteria > Thermodesulfobacteriota > Syntrophotalea)
Genes are placed on KEGG's reference pathway by orthology. The organism may not use every step.
Class: Metabolism > Carbohydrate metabolism

[Reactions]
- 3-Oxopropanoate => Acetyl-CoA. 3-Oxopropanoate + CoA + NAD+ <=> Acetyl-CoA + CO2 + NADH + H+ (R00705, EC 1.2.1.18, 1.2.1.27). Catalysed by malonate-semialdehyde dehydrogenase (acetylating) / methylmalonate-semialdehyde dehydrogenase: A6070_02745.
- 3-Oxopropanoate => Acetyl-CoA. 3-Oxopropanoate + CoA + NADP+ <=> Acetyl-CoA + CO2 + NADPH + H+ (R00706, EC 1.2.1.18). Catalysed by malonate-semialdehyde dehydrogenase (acetylating) / methylmalonate-semialdehyde dehydrogenase: A6070_02745.
- (Z)-But-2-ene-1,2,3-tricarboxylate <=> (2S,3R)-3-Hydroxybutane-1,2,3-tricarboxylate. (2S,3R)-3-Hydroxybutane-1,2,3-tricarboxylate <=> (Z)-But-2-ene-1,2,3-tricarboxylate + H2O (R04425, EC 4.2.1.99). Catalysed by aconitate hydratase 2 / 2-methylisocitrate dehydratase: A6070_04370.
- Propanoyl-CoA <=> Propionyladenylate. Propionyladenylate + CoA <=> AMP + Propanoyl-CoA (R00926, EC 6.2.1.1). Catalysed by acetyl-CoA synthetase: A6070_04945.
- Propionyladenylate <=> Propanoate. ATP + Propanoate <=> Diphosphate + Propionyladenylate (R01354, EC 6.2.1.1). Catalysed by acetyl-CoA synthetase: A6070_04945.
- Propanoyl-CoA => 2-Oxobutanoate. 2 Oxidized ferredoxin + 2-Oxobutanoate + CoA <=> 2 Reduced ferredoxin + Propanoyl-CoA + CO2 + 2 H+ (R01199, EC 1.2.7.1). Catalysed by pyruvate ferredoxin oxidoreductase alpha subunit: A6070_04930; pyruvate ferredoxin oxidoreductase beta subunit: A6070_04935; pyruvate ferredoxin oxidoreductase gamma subunit: A6070_04925.
- Propanoyl phosphate <=> Propanoyl-CoA. Propanoyl-CoA + Orthophosphate <=> Propanoyl phosphate + CoA (R00921, EC 2.3.1.8). Catalysed by phosphate acetyltransferase: A6070_02590, A6070_10750, A6070_13995; putative phosphotransacetylase: A6070_13845.
- Enzyme N6-(dihydrolipoyl)lysine => Enzyme N6-(lipoyl)lysine. Enzyme N6-(dihydrolipoyl)lysine + NAD+ <=> Enzyme N6-(lipoyl)lysine + NADH + H+ (R07618, EC 1.8.1.4). Catalysed by dihydrolipoyl dehydrogenase: A6070_01780, A6070_06385.
- Propanoate <=> Propanoyl phosphate. ATP + Propanoate <=> ADP + Propanoyl phosphate (R01353, EC 2.7.2.1). Catalysed by acetate kinase: A6070_02585, A6070_03035.
- Propenoyl-CoA => Propanoyl-CoA. Propanoyl-CoA + NADP+ <=> Propenoyl-CoA + NADPH + H+ (R00919, EC 1.3.1.-). Catalysed by acrylyl-CoA reductase (NADPH): A6070_05470, A6070_09460.
- Acetyl-CoA => Malonyl-CoA. ATP + Acetyl-CoA + HCO3- <=> ADP + Orthophosphate + Malonyl-CoA (R00742, EC 6.4.1.2). Catalysed by acetyl-CoA carboxylase, biotin carboxylase subunit: A6070_04585; acetyl-CoA carboxylase carboxyl transferase subunit alpha: A6070_09160; acetyl-CoA carboxylase carboxyl transferase subunit beta: A6070_11895; acetyl-CoA carboxylase biotin carboxyl carrier protein: A6070_04580.
- (S)-Methylmalonate semialdehyde => Propanoyl-CoA. (S)-Methylmalonate semialdehyde + CoA + NAD+ <=> Propanoyl-CoA + CO2 + NADH + H+ (R00935, EC 1.2.1.27). Catalysed by malonate-semialdehyde dehydrogenase (acetylating) / methylmalonate-semialdehyde dehydrogenase: A6070_02745.
- Succinate <=> Succinyl-CoA. ATP + Succinate + CoA <=> ADP + Orthophosphate + Succinyl-CoA (R00405, EC 6.2.1.5). Catalysed by succinyl-CoA synthetase alpha subunit: A6070_14560; succinyl-CoA synthetase beta subunit: sucC (A6070_14565).
- Propanal => Propane-1-ol. Propane-1-ol + NAD+ <=> Propanal + NADH + H+ (R02377, EC 1.1.1.202). Catalysed by 1,3-propanediol dehydrogenase: A6070_02720.

[Compounds on the reference map, across all species]
Acetyl-CoA; Succinate; Thiamin diphosphate; Malonyl-CoA; Succinyl-CoA; beta-Alanine; Propanoyl-CoA; 2-Oxobutanoate; Glycerone phosphate; Propanoate; (S)-Lactate; 3-Oxopropanoate; (S)-Lactaldehyde; Propanal; Acrylic acid; Methylglyoxal; Propane-1,2-diol; (S)-Methylmalonyl-CoA; Propynoate; Lactoyl-CoA; Propenoyl-CoA; 3-Hydroxypropanoate; (R)-Methylmalonyl-CoA; Methylmalonate; 2-Methylcitrate; beta-Alanyl-CoA; Propanoyl phosphate; (Z)-But-2-ene-1,2,3-tricarboxylate; (2S,3R)-3-Hydroxybutane-1,2,3-tricarboxylate; Hydroxyacetone; 3-Hydroxypropionyl-CoA; Propane-1-ol; Propionyladenylate; 2-Hydroxybutanoic acid; 3-Oxopropionyl-CoA; (S)-Methylmalonate semialdehyde; Enzyme N6-(lipoyl)lysine; Enzyme N6-(dihydrolipoyl)lysine; 2-(alpha-Hydroxypropyl)thiamine diphosphate; Enzyme N6-(S-propyldihydrolipoyl)lysine; 2-Methyl-trans-aconitate

[Related pathways]
- Glycolysis / Gluconeogenesis; Citrate cycle (TCA cycle); Glycine, serine and threonine metabolism; Cysteine and methionine metabolism; Valine, leucine and isoleucine degradation; beta-Alanine metabolism; Pyruvate metabolism; C5-Branched dibasic acid metabolism; Pantothenate and CoA biosynthesis
